# RNA biosynthesis > RNA polymerase II-dependent transcription > transcription elongation > SPT4-SPT5 transcription elongation complex

Organism: Physcomitrium patens
Source: MapMan bin assignment (PLAZA 5.0)

RNA biosynthesis > RNA polymerase II-dependent transcription > transcription elongation > SPT4-SPT5 transcription elongation complex > component SPT4 (1):
LOC112283203

RNA biosynthesis > RNA polymerase II-dependent transcription > transcription elongation > SPT4-SPT5 transcription elongation complex > component SPT5 (2):
- LOC112277515 (putative transcription elongation factor SPT5 homolog 1)
- LOC112293743 (putative transcription elongation factor SPT5 homolog 1)

Identifier: 15.3.5.3
Parent bin: RNA biosynthesis > RNA polymerase II-dependent transcription > transcription elongation
Child terms with annotated genes: RNA biosynthesis > RNA polymerase II-dependent transcription > transcription elongation > SPT4-SPT5 transcription elongation complex > component SPT4 (1); RNA biosynthesis > RNA polymerase II-dependent transcription > transcription elongation > SPT4-SPT5 transcription elongation complex > component SPT5 (2)
